Phospholipid biosynthesis in Paludibaculum fermentans P105

Genome GCF_015277775.1 (Acidobacteriota); 7 of 8 orthologous groups present.

- PlsC, 1-acyl-sn-glycerol-3-phosphate acyltransferase (COG0204; EC 2.3.1.51): IRI77_RS15340 (WP_194452918.1, 204 aa), IRI77_RS21410 (WP_194447051.1, 219 aa), IRI77_RS23880 (WP_194447513.1, 829 aa), IRI77_RS27510 (WP_228486347.1, 242 aa), IRI77_RS36790 (WP_194449898.1, 715 aa)
  a 1-acyl-sn-glycero-3-phosphate + an acyl-CoA = a 1,2-diacyl-sn-glycero-3-phosphate + CoA
- CdsA, CDP-diglyceride synthetase (COG0575; EC 2.7.7.41): IRI77_RS01925 (WP_194450408.1, 263 aa)
  a 1,2-diacyl-sn-glycero-3-phosphate + CTP + H(+) = a CDP-1,2-diacyl-sn-glycerol + diphosphate
- Cls, Phosphatidylserine/phosphatidylglycerophosphate/cardiolipin synthase (COG1502; EC 2.7.8.8): IRI77_RS10395 (WP_194452004.1, 429 aa)
  a CDP-1,2-diacyl-sn-glycerol + L-serine = a 1,2-diacyl-sn-glycero-3-phospho-L-serine + CMP + H(+)
- Psd, Phosphatidylserine decarboxylase (COG0688; EC 4.1.1.65): IRI77_RS24655 (WP_194447657.1, 208 aa)
  a 1,2-diacyl-sn-glycero-3-phospho-L-serine + H(+) = a 1,2-diacyl-sn-glycero-3-phosphoethanolamine + CO2
- PgsA, Phosphatidylglycerophosphate synthase (COG0558; EC 2.7.8.5): IRI77_RS13910 (WP_194452645.1, 179 aa), IRI77_RS14320 (WP_194452725.1, 218 aa), IRI77_RS15360 (WP_228486753.1, 198 aa), IRI77_RS23545 (WP_194447451.1, 215 aa)
  a CDP-1,2-diacyl-sn-glycerol + sn-glycerol 3-phosphate = a 1,2-diacyl-sn-glycero-3-phospho-(1'-sn-glycero-3'-phosphate) + CMP + H(+)
- PgpA, Phosphatidylglycerophosphatase A (COG1267; EC 3.1.3.27): IRI77_RS31680 (WP_194448949.1, 154 aa)
  a 1,2-diacyl-sn-glycero-3-phospho-(1'-sn-glycero-3'-phosphate) + H2O = a 1,2-diacyl-sn-glycero-3-phospho-(1'-sn-glycerol) + phosphate
- PgpB, Membrane-associated phospholipid phosphatase (COG0671; EC 3.1.3.27): IRI77_RS21690 (WP_194447105.1, 800 aa)
  a 1,2-diacyl-sn-glycero-3-phospho-(1'-sn-glycero-3'-phosphate) + H2O = a 1,2-diacyl-sn-glycero-3-phospho-(1'-sn-glycerol) + phosphate
Not found in this genome: PlsB (COG2937)
